Cholesterol biosynthesis

Organism: Dictyostelium discoideum
Source: Reactome R-DDI-191273; GO: cholesterol biosynthetic process (GO:0006695)

Inferred computationally, by protein orthology, from the curated human pathway; names of forms and residue numbers follow that pathway's proteins.

Parent pathway: Metabolism of steroids
Child pathways:
- Cholesterol biosynthesis from zymosterol (modified Kandutsch-Russell pathway)
- Lanosterol biosynthesis
- Cholesterol biosynthesis via desmosterol (Bloch pathway)
- Zymostenol biosynthesis via lathosterol (Kandutsch-Russell pathway)

References, PMID: 1390320, 11969204, 3524618, 16054061, 12668600

Steps:

1. ARV1 transports CHOL from ER membrane to plasma membrane
Equation: CHOL [endoplasmic reticulum membrane] => CHOL [plasma membrane]
Catalyst: ARV1 [endoplasmic reticulum membrane], sterol transfer activity
Where:
  CHOL = cholesterol
References, PMID: 11063737, 12145310

Participating genes (sub-pathways included) (20): DDB_G0267448, DDB_G0267500, DDB_G0269788, DDB_G0270946, DDB_G0279611, DDB_G0281069, DDB_G0281487, arv1, cas1, cyp51, ebp, fdfT, fps, ggps1, hgsB, hmgB, ipi, mvd, mvk, sqle